Protein glycosylation in Exophiala dermatitidis NIH/UT8656

Class: Protein modification. Proteins placed by automatic annotation (unreviewed entries).

Member: UDP-N-acetylglucosamine--dolichyl-phosphate N-acetylglucosaminephosphotransferase (EC 2.7.8.15). Genes: HMPREF1120_02570 (H6BPE2)
  a di-trans,poly-cis-dolichyl phosphate + UDP-N-acetyl-alpha-D-glucosamine = an N-acetyl-alpha-D-glucosaminyl-diphospho-di-trans,poly-cis-dolichol + UMP [RHEA:13289]
Member: dolichyldiphosphatase (EC 3.6.1.43). Genes: HMPREF1120_03418 (H6BWT3)
  a di-trans,poly-cis-dolichyl diphosphate + H2O = a di-trans,poly-cis-dolichyl phosphate + phosphate + H(+) [RHEA:14385]
Member: dolichyl-phosphate beta-D-mannosyltransferase (EC 2.4.1.83). Genes: HMPREF1120_03057 (H6BUM2)
  a di-trans,poly-cis-dolichyl phosphate + GDP-alpha-D-mannose = a di-trans,poly-cis-dolichyl beta-D-mannosyl phosphate + GDP [RHEA:21184]
Member: dolichyl-diphosphooligosaccharide--protein glycotransferase (EC 2.4.99.18). Genes: HMPREF1120_07690 (H6C7R5)
  a di-trans,poly-cis-dolichyl diphosphooligosaccharide + L-asparaginyl-[protein] = N(4)-(oligosaccharide-(1->4)-N-acetyl-beta-D-glucosaminyl-(1->4)-N-acetyl-beta-D-glucosaminyl)-L-asparaginyl-[protein] + a di-trans,poly-cis-dolichyl diphosphate + H(+) [RHEA:22980]
Member: GDP-Man:Man2GlcNAc2-PP-dolichol alpha-1,6-mannosyltransferase (EC 2.4.1.257); GDP-Man:Man1GlcNAc2-PP-dolichol alpha-1,3-mannosyltransferase (EC 2.4.1.132). Genes: HMPREF1120_07284 (H6C6E6)
  an alpha-D-Man-(1->3)-beta-D-Man-(1->4)-beta-D-GlcNAc-(1->4)-alpha-D-GlcNAc-diphospho-di-trans,poly-cis-dolichol + GDP-alpha-D-mannose = an alpha-D-Man-(1->3)-[alpha-D-Man-(1->6)]-beta-D-Man-(1->4)-beta-D-GlcNAc-(1->4)-alpha-D-GlcNAc-diphospho-di-trans,poly-cis-dolichol + GDP + H(+) [RHEA:29519]
  a beta-D-Man-(1->4)-beta-D-GlcNAc-(1->4)-alpha-D-GlcNAc-diphospho-di-trans,poly-cis-dolichol + GDP-alpha-D-mannose = an alpha-D-Man-(1->3)-beta-D-Man-(1->4)-beta-D-GlcNAc-(1->4)-alpha-D-GlcNAc-diphospho-di-trans,poly-cis-dolichol + GDP + H(+) [RHEA:29515]
Member: GDP-Man:Man3GlcNAc2-PP-dolichol alpha-1,2-mannosyltransferase (EC 2.4.1.131). Genes: HMPREF1120_03839 (H6BUH2)
  an alpha-D-Man-(1->3)-[alpha-D-Man-(1->6)]-beta-D-Man-(1->4)-beta-D-GlcNAc-(1->4)-alpha-D-GlcNAc-diphospho-di-trans,poly-cis-dolichol + 2 GDP-alpha-D-mannose = an alpha-D-Man-(1->2)-alpha-D-Man-(1->2)-alpha-D-Man-(1->3)-[alpha-D-Man-(1->6)]-beta-D-Man-(1->4)-beta-D-GlcNAc-(1->4)-alpha-D-GlcNAc-diphospho-di-trans,poly-cis-dolichol + 2 GDP + 2 H(+) [RHEA:29523]
Member: dolichyl-P-Man:Man5GlcNAc2-PP-dolichol alpha-1,3-mannosyltransferase (EC 2.4.1.258). Genes: HMPREF1120_07324 (H6C6I6)
  an alpha-D-Man-(1->2)-alpha-D-Man-(1->2)-alpha-D-Man-(1->3)-[alpha-D-Man-(1->6)]-beta-D-Man-(1->4)-beta-D-GlcNAc-(1->4)-alpha-D-GlcNAc-diphospho-di-trans,poly-cis-dolichol + a di-trans,poly-cis-dolichyl beta-D-mannosyl phosphate = an alpha-D-Man-(1->2)-alpha-D-Man-(1->2)-alpha-D-Man-(1->3)-[alpha-D-Man-(1->3)-alpha-D-Man-(1->6)]-beta-D-Man-(1->4)-beta-D-GlcNAc-(1->4)-alpha-D-GlcNAc-diphospho-di-trans,poly-cis-dolichol + a di-trans,poly-cis-dolichyl phosphate + H(+) [RHEA:29527]
Member: dolichyl-P-Man:Man7GlcNAc2-PP-dolichol alpha-1,6-mannosyltransferase (EC 2.4.1.260). Genes: HMPREF1120_02032 (H6BQT8)
  an alpha-D-Man-(1->2)-alpha-D-Man-(1->2)-alpha-D-Man-(1->3)-[alpha-D-Man-(1->2)-alpha-D-Man-(1->3)-alpha-D-Man-(1->6)]-beta-D-Man-(1->4)-beta-D-GlcNAc-(1->4)-alpha-D-GlcNAc-diphospho-di-trans,poly-cis-dolichol + a di-trans,poly-cis-dolichyl beta-D-mannosyl phosphate = an alpha-D-Man-(1->2)-alpha-D-Man-(1->2)-alpha-D-Man-(1->3)-[alpha-D-Man-(1->2)-alpha-D-Man-(1->3)-[alpha-D-Man-(1->6)]-alpha-D-Man-(1->6)]-beta-D-Man-(1->4)-beta-D-GlcNAc-(1->4)-alpha-D-GlcNAc-diphospho-di-trans,poly-cis-dolichol + a di-trans,poly-cis-dolichyl phosphate + H(+) [RHEA:29535]
Member: dolichyl-P-Glc:Glc2Man9GlcNAc2-PP-dolichol alpha-1,2-glucosyltransferase (EC 2.4.1.256). Genes: HMPREF1120_01189 (H6BMA7)
  an alpha-D-Glc-(1->3)-alpha-D-Glc-(1->3)-alpha-D-Man-(1->2)-alpha-D-Man-(1->2)-alpha-D-Man-(1->3)-[alpha-D-Man-(1->2)-alpha-D-Man-(1->3)-[alpha-D-Man-(1->2)-alpha-D-Man-(1->6)]-alpha-D-Man-(1->6)]-beta-D-Man-(1->4)-beta-D-GlcNAc-(1->4)-alpha-D-GlcNAc-diphospho-di-trans,poly-cis-dolichol + a di-trans,poly-cis-dolichyl beta-D-glucosyl phosphate = a alpha-D-Glc-(1->2)-alpha-D-Glc-(1->3)-alpha-D-Glc-(1->3)-alpha-D-Man-(1->2)-alpha-D-Man-(1->2)-alpha-D-Man-(1->3)-[alpha-D-Man-(1->2)-alpha-D-Man-(1->3)-[alpha-D-Man-(1->2)-alpha-D-Man-(1->6)]-alpha-D-Man-(1->6)]-beta-D-Man-(1->4)-beta-D-GlcNAc-(1->4)-alpha-D-GlcNAc-diphospho-di-trans,poly-cis-dolichol + a di-trans,poly-cis-dolichyl phosphate + H(+) [RHEA:29543]
Member: dolichyl-P-Glc:Glc1Man9GlcNAc2-PP-dolichol alpha-1,3-glucosyltransferase (EC 2.4.1.265). Genes: HMPREF1120_08088 (H6CAF2)
  an alpha-D-Glc-(1->3)-alpha-D-Man-(1->2)-alpha-D-Man-(1->2)-alpha-D-Man-(1->3)-[alpha-D-Man-(1->2)-alpha-D-Man-(1->3)-[alpha-D-Man-(1->2)-alpha-D-Man-(1->6)]-alpha-D-Man-(1->6)]-beta-D-Man-(1->4)-beta-D-GlcNAc-(1->4)-alpha-D-GlcNAc-diphospho-di-trans,poly-cis-dolichol + a di-trans,poly-cis-dolichyl beta-D-glucosyl phosphate = an alpha-D-Glc-(1->3)-alpha-D-Glc-(1->3)-alpha-D-Man-(1->2)-alpha-D-Man-(1->2)-alpha-D-Man-(1->3)-[alpha-D-Man-(1->2)-alpha-D-Man-(1->3)-[alpha-D-Man-(1->2)-alpha-D-Man-(1->6)]-alpha-D-Man-(1->6)]-beta-D-Man-(1->4)-beta-D-GlcNAc-(1->4)-alpha-D-GlcNAc-diphospho-di-trans,poly-cis-dolichol + a di-trans,poly-cis-dolichyl phosphate + H(+) [RHEA:31307]
Member: ditrans,polycis-polyprenyl diphosphate synthase [(2E,6E)-farnesyl diphosphate specific] (EC 2.5.1.87). Genes: HMPREF1120_07618 (H6C7D7)
  n isopentenyl diphosphate + (2E,6E)-farnesyl diphosphate = a di-trans,poly-cis-polyprenyl diphosphate + n diphosphate [RHEA:53008]
Member: dolichyl-phosphate-mannose--protein mannosyltransferase (EC 2.4.1.109). Genes: HMPREF1120_02738 (H6BQN1), HMPREF1120_03269 (H6BVW2), HMPREF1120_07534 (H6C750)
  a di-trans,poly-cis-dolichyl beta-D-mannosyl phosphate + L-threonyl-[protein] = 3-O-(alpha-D-mannosyl)-L-threonyl-[protein] + a di-trans,poly-cis-dolichyl phosphate + H(+) [RHEA:53396]
  a di-trans,poly-cis-dolichyl beta-D-mannosyl phosphate + L-seryl-[protein] = 3-O-(alpha-D-mannosyl)-L-seryl-[protein] + a di-trans,poly-cis-dolichyl phosphate + H(+) [RHEA:17377]
Member: mannosyl-oligosaccharide 1,2-alpha-mannosidase (EC 3.2.1.113). Genes: HMPREF1120_00120 (H6BLK4)
  N(4)-(alpha-D-Man-(1->2)-alpha-D-Man-(1->2)-alpha-D-Man-(1->3)-[alpha-D-Man-(1->2)-alpha-D-Man-(1->3)-[alpha-D-Man-(1->2)-alpha-D-Man-(1->6)]-alpha-D-Man-(1->6)]-beta-D-Man-(1->4)-beta-D-GlcNAc-(1->4)-beta-D-GlcNAc)-L-asparaginyl-[protein] (N-glucan mannose isomer 9A1,2,3B1,2,3) + 4 H2O = N(4)-(alpha-D-Man-(1->3)-[alpha-D-Man-(1->3)-[alpha-D-Man-(1->6)]-alpha-D-Man-(1->6)]-beta-D-Man-(1->4)-beta-D-GlcNAc-(1->4)-beta-D-GlcNAc)-L-asparaginyl-[protein] (N-glucan mannose isomer 5A1,2) + 4 beta-D-mannose [RHEA:56008]
  N(4)-(alpha-D-Man-(1->2)-alpha-D-Man-(1->2)-alpha-D-Man-(1->3)-[alpha-D-Man-(1->3)-[alpha-D-Man-(1->2)-alpha-D-Man-(1->6)]-alpha-D-Man-(1->6)]-beta-D-Man-(1->4)-beta-D-GlcNAc-(1->4)-beta-D-GlcNAc)-L-asparaginyl-[protein] (N-glucan mannose isomer 8A1,2,3B1,3) + 3 H2O = N(4)-(alpha-D-Man-(1->3)-[alpha-D-Man-(1->3)-[alpha-D-Man-(1->6)]-alpha-D-Man-(1->6)]-beta-D-Man-(1->4)-beta-D-GlcNAc-(1->4)-beta-D-GlcNAc)-L-asparaginyl-[protein] (N-glucan mannose isomer 5A1,2) + 3 beta-D-mannose [RHEA:56028]
Member: polyprenal reductase (EC 1.3.1.94). Genes: HMPREF1120_05664 (H6C4G2)
  a di-trans,poly-cis-dolichal + NADP(+) = a di-trans,poly-cis-polyprenal + NADPH + H(+) [RHEA:80727]
Other members. Genes: HMPREF1120_00192 (H6BLY0), HMPREF1120_01140 (H6BM02), HMPREF1120_01812 (H6BPM2), HMPREF1120_02236 (H6BS04), HMPREF1120_02462 (H6BT42), HMPREF1120_03686 (H6BTX7), HMPREF1120_04786 (H6BYK3), HMPREF1120_06593 (H6C1J5), HMPREF1120_05903 (H6C2A8), HMPREF1120_06182 (H6C3F3), HMPREF1120_06512 (H6C4M0), HMPREF1120_07827 (H6C5I9)
